A KEGG organism pathway
Organism: Gracilibacillus salinarum (Prokaryotes > Bacteria > Bacilli > Gracilibacillus)
Genes are placed on KEGG's reference pathway by orthology. The organism may not use every step.

Reaction sequence 1
Step 1: D-Glyceraldehyde 3-phosphate + Pyruvate <=> 1-Deoxy-D-xylulose 5-phosphate. Pyruvate + D-Glyceraldehyde 3-phosphate <=> 1-Deoxy-D-xylulose 5-phosphate + CO2 (R05636, EC 2.2.1.7). Catalysed by 1-deoxy-D-xylulose-5-phosphate synthase: dxs (MUN87_03415).
Step 2: 1-Deoxy-D-xylulose 5-phosphate => 2-C-Methyl-D-erythritol 4-phosphate. 2-C-Methyl-D-erythritol 4-phosphate + NADP+ <=> 1-Deoxy-D-xylulose 5-phosphate + NADPH + H+ (R05688, EC 1.1.1.267). Catalysed by 1-deoxy-D-xylulose-5-phosphate reductoisomerase: dxr (MUN87_01500).
Step 3: 2-C-Methyl-D-erythritol 4-phosphate => 4-(Cytidine 5'-diphospho)-2-C-methyl-D-erythritol. 2-C-Methyl-D-erythritol 4-phosphate + CTP <=> 4-(Cytidine 5'-diphospho)-2-C-methyl-D-erythritol + Diphosphate (R05633, EC 2.7.7.60). Catalysed by 2-C-methyl-D-erythritol 4-phosphate cytidylyltransferase: ispD (MUN87_14230).
Step 4: 4-(Cytidine 5'-diphospho)-2-C-methyl-D-erythritol => 2-Phospho-4-(cytidine 5'-diphospho)-2-C-methyl-D-erythritol. 4-(Cytidine 5'-diphospho)-2-C-methyl-D-erythritol + ATP <=> 2-Phospho-4-(cytidine 5'-diphospho)-2-C-methyl-D-erythritol + ADP (R05634, EC 2.7.1.148). Catalysed by 4-diphosphocytidyl-2-C-methyl-D-erythritol kinase: ispE (MUN87_13940).
Step 5: 2-Phospho-4-(cytidine 5'-diphospho)-2-C-methyl-D-erythritol => 2-C-Methyl-D-erythritol 2,4-cyclodiphosphate. 2-Phospho-4-(cytidine 5'-diphospho)-2-C-methyl-D-erythritol <=> 2-C-Methyl-D-erythritol 2,4-cyclodiphosphate + CMP (R05637, EC 4.6.1.12). Catalysed by 2-C-methyl-D-erythritol 2,4-cyclodiphosphate synthase: ispF (MUN87_14235).
Step 6: 2-C-Methyl-D-erythritol 2,4-cyclodiphosphate => 1-Hydroxy-2-methyl-2-butenyl 4-diphosphate. 2-C-Methyl-D-erythritol 2,4-cyclodiphosphate + 2 Reduced ferredoxin <=> 1-Hydroxy-2-methyl-2-butenyl 4-diphosphate + H2O + 2 Oxidized ferredoxin (R08689, EC 1.17.7.1). Catalysed by (E)-4-hydroxy-3-methylbut-2-enyl-diphosphate synthase: ispG (MUN87_03740). Alternatively: 1-Hydroxy-2-methyl-2-butenyl 4-diphosphate + H2O + Oxidized flavodoxin <=> 2-C-Methyl-D-erythritol 2,4-cyclodiphosphate + Reduced flavodoxin (R10859, EC 1.17.7.3). Catalysed by (E)-4-hydroxy-3-methylbut-2-enyl-diphosphate synthase: ispG.
Step 7: 1-Hydroxy-2-methyl-2-butenyl 4-diphosphate => Isopentenyl diphosphate. 1-Hydroxy-2-methyl-2-butenyl 4-diphosphate + 2 Reduced ferredoxin + 2 H+ <=> Isopentenyl diphosphate + 2 Oxidized ferredoxin + H2O (R05884, EC 1.17.7.4). Catalysed by 4-hydroxy-3-methylbut-2-en-1-yl diphosphate reductase: MUN87_03770.
Step 8: Isopentenyl diphosphate <=> Dimethylallyl diphosphate (R01123, EC 5.3.3.2). Catalysed by isopentenyl-diphosphate Delta-isomerase: fni (MUN87_16025).

Reaction sequence 2
Step 1: Dimethylallyl diphosphate + Isopentenyl diphosphate => Geranyl diphosphate. Dimethylallyl diphosphate + Isopentenyl diphosphate <=> Diphosphate + Geranyl diphosphate (R01658, EC 2.5.1.1). Catalysed by geranylgeranyl diphosphate synthase, type II: MUN87_03425.
Step 2: Geranyl diphosphate + Isopentenyl diphosphate => trans,trans-Farnesyl diphosphate. Geranyl diphosphate + Isopentenyl diphosphate <=> Diphosphate + trans,trans-Farnesyl diphosphate (R02003, EC 2.5.1.10). Catalysed by geranylgeranyl diphosphate synthase, type II: MUN87_03425.
Step 3: trans,trans-Farnesyl diphosphate + Isopentenyl diphosphate => Geranylgeranyl diphosphate. trans,trans-Farnesyl diphosphate + Isopentenyl diphosphate <=> Diphosphate + Geranylgeranyl diphosphate (R02061, EC 2.5.1.29). Catalysed by geranylgeranyl diphosphate synthase, type II: MUN87_03425.

Further reactions
* Acetyl-CoA <=> Acetoacetyl-CoA. 2 Acetyl-CoA <=> CoA + Acetoacetyl-CoA (R00238, EC 2.3.1.9). Catalysed by acetyl-CoA C-acetyltransferase: MUN87_17745.
* 1-Hydroxy-2-methyl-2-butenyl 4-diphosphate => Dimethylallyl diphosphate. Dimethylallyl diphosphate + 2 Oxidized ferredoxin + H2O <=> 1-Hydroxy-2-methyl-2-butenyl 4-diphosphate + 2 Reduced ferredoxin + 2 H+ (R08210, EC 1.17.7.4). Catalysed by 4-hydroxy-3-methylbut-2-en-1-yl diphosphate reductase: MUN87_03770.
* trans,trans-Farnesyl diphosphate => di-trans,poly-cis-Undecaprenyl diphosphate. trans,trans-Farnesyl diphosphate + 8 Isopentenyl diphosphate <=> di-trans,poly-cis-Undecaprenyl diphosphate + 8 Diphosphate (R06447, EC 2.5.1.31). Catalysed by undecaprenyl diphosphate synthase: MUN87_01490.
* trans,trans-Farnesyl diphosphate => all-trans-Heptaprenyl diphosphate. trans,trans-Farnesyl diphosphate + 4 Isopentenyl diphosphate <=> all-trans-Heptaprenyl diphosphate + 4 Diphosphate (R09247, EC 2.5.1.30). Catalysed by heptaprenyl diphosphate synthase component 1: MUN87_02955; heptaprenyl diphosphate synthase component 2: hepT (MUN87_02945).

Compounds on the reference map, across all species
Pyruvate; Acetyl-CoA; D-Glyceraldehyde 3-phosphate; Isopentenyl diphosphate; Dimethylallyl diphosphate; Acetoacetyl-CoA; Geranyl diphosphate; Geranylgeranyl diphosphate; (S)-3-Hydroxy-3-methylglutaryl-CoA; (R)-Mevalonate; trans,trans-Farnesyl diphosphate; (R)-5-Phosphomevalonate; (2E,6E)-Farnesol; (R)-5-Diphosphomevalonate; all-trans-Hexaprenyl diphosphate; cis-1,4-Polyisoprene; 2-trans,6-trans-Farnesal; all-trans-Nonaprenyl diphosphate; all-trans-Octaprenyl diphosphate; all-trans-Heptaprenyl diphosphate; Protein C-terminal S-farnesyl-L-cysteine; di-trans,poly-cis-Undecaprenyl diphosphate; Protein C-terminal S-farnesyl-L-cysteine methyl ester; Phytyl diphosphate; ditrans,polycis-Polyprenyl diphosphate; Polyprenol; 2-C-Methyl-D-erythritol 4-phosphate; 4-(Cytidine 5'-diphospho)-2-C-methyl-D-erythritol; 2-Phospho-4-(cytidine 5'-diphospho)-2-C-methyl-D-erythritol; 1-Deoxy-D-xylulose 5-phosphate; 2-C-Methyl-D-erythritol 2,4-cyclodiphosphate; 1-Hydroxy-2-methyl-2-butenyl 4-diphosphate; Isoprene; 2-cis,6-trans-Farnesyl diphosphate; all-trans-Decaprenyl diphosphate; trans,octacis-Decaprenyl diphosphate; Farnesylcysteine; 2-cis,6-cis-Farnesyl diphosphate; tritrans,heptacis-Undecaprenyl diphosphate; trans,polycis-Polyprenyl diphosphate; S-Farnesyl protein; trans,trans-Farnesyl phosphate; Isopentenyl phosphate; (R)-Mevalonate 3-phosphate; (R)-Mevalonate 3,5-bisphosphate; trans-Anhydromevalonate 5-phosphate

The pathway described above: Terpenoid backbone biosynthesis - Gracilibacillus salinarum
KEGG pathway gsm00900
Class: Metabolism > Metabolism of terpenoids and polyketides

Terpenoids, also known as isoprenoids, are a large class of natural products consisting of isoprene (C5) units. There are two biosynthetic pathways, the mevalonate pathway and the non-mevalonate pathway or the MEP/DOXP pathway, for the terpenoid building blocks: isopentenyl diphosphate (IPP) and dimethylallyl diphosphate (DMAPP). The action of prenyltransferases then generates higher-order building blocks: geranyl diphosphate (GPP), farsenyl diphosphate (FPP), and geranylgeranyl diphosphate (GGPP), which are the precursors of monoterpenoids (C10), sesquiterpenoids (C15), and diterpenoids (C20), respectively. Condensation of these building blocks gives rise to the precursors of sterols (C30) and carotenoids (C40). The MEP/DOXP pathway is absent in higher animals and fungi, but in green plants the MEP/DOXP and mevalonate pathways co-exist in separate cellular compartments. The MEP/DOXP pathway, operating in the plastids, is responsible for the formation of essential oil monoterpenes and linalyl acetate, some sesquiterpenes, diterpenes, and carotenoids and phytol. The mevalonate pathway, operating in the cytosol, gives rise to triterpenes, sterols, and most sesquiterpenes.

Modules complete in this genome
* C10-C20 isoprenoid biosynthesis, bacteria (M00364)
* C5 isoprenoid biosynthesis, non-mevalonate pathway (M00096)

Related pathways
* Glycolysis / Gluconeogenesis; Ubiquinone and other terpenoid-quinone biosynthesis; Cysteine and methionine metabolism; Carotenoid biosynthesis
